D-alanine biosynthesis in Kingella potus

Class: Amino-acid biosynthesis. Proteins placed by automatic annotation (unreviewed entries).

Sub-pathway: D-alanine from L-alanine
Step 1 of 1: alanine racemase (EC 5.1.1.1). Genes: dadX (NCTC13336_01617, A0A377R1V8)
  L-alanine = D-alanine [RHEA:20249]
